Auxin transport

Organism: Capsella rubella
Source: Plant Reactome R-CRU-8868860; GO: auxin transport (GO:0060918)

Inferred computationally, by protein orthology, from the curated rice pathway; names of forms and residue numbers follow that pathway's proteins.

Part of: Hormone signaling, transport, and metabolism
Sub-pathways:
- Polar auxin transport

Members (sub-pathways included) (8): Carubv10000403m, Carubv10003844m, Carubv10008599m, Carubv10016856m, Carubv10019932m, Carubv10019970m, Carubv10026053m, Carubv10027623m